# Pseudomonas thivervalensis SC5

Carbohydrate-active enzymes of this genome, by CAZy family (locus or protein name [GenBank protein]).
Taxonomy ID: 86265
Lineage: cellular organisms; Bacteria; Pseudomonadati; Pseudomonadota; Gammaproteobacteria; Pseudomonadales; Pseudomonadaceae; Pseudomonas
Glycoside Hydrolases (GH) in 31 proteins; GlycosylTransferases (GT) in 44 proteins; Polysaccharide Lyases (PL) in 4 proteins; Carbohydrate Esterases (CE) in 4 proteins; Auxiliary Activitys (AA) in 1 proteins; Carbohydrate-Binding Modules (CBM) in 9 proteins

GH3
  CE140_12980 [AXA55231.1]
  CE140_10520 [AXA54770.1]
GH8
  CE140_08560 [AXA58383.1]
GH13
  CE140_09495 [AXA54581.1]
  CE140_05620 [AXA53853.1]
  CE140_04665 [AXA53678.1]
  CE140_04660 [AXA53677.1]
  CE140_09490 (TreS) [AXA54580.1]
GH15
  CE140_00060 [AXA52821.1]
GH19
  CE140_13885 [AXA55404.1]
GH23
  CE140_11380 [AXA54931.1]
  CE140_22205 [AXA56965.1]
  CE140_27005 [AXA57853.1]
  CE140_10585 [AXA54782.1]
GH23+CBM50+CBM50
  CE140_03310 [AXA53423.1]
GH32
  CE140_07200 [AXA54153.1]
GH37
  CE140_07120 (TreA) [AXA54137.1]
GH68
  CE140_24640 [AXA57412.1]
GH73
  CE140_12055 [AXA58414.1]
GH77
  CE140_05615 (MalQ) [AXA53852.1]
GH102
  CE140_26400 [AXA57742.1]
GH103
  CE140_24420 [AXA57370.1]
  CE140_24465 (MltB) [AXA57378.1]
GH186
  CE140_17680 [AXA58445.1]
  CE140_14465 (MdoD) [AXA55516.1]
GHnc
  CE140_19520 [AXA56464.1]
  CE140_24460 [AXA57377.1]
GT2
  CE140_22405 [AXA57003.1]
  CE140_09420 [AXA54567.1]
  CE140_08570 (BcsA) [AXA54412.1]
  CE140_17320 [AXA56051.1]
  CE140_17115 [AXA56011.1]
  CE140_09065 [AXA54499.1]
  CE140_17675 [AXA56121.1]
  CE140_12605 [AXA55159.1]
  CE140_18885 (PgaC) [AXA56345.1]
  CE140_09415 [AXA54566.1]
  CE140_09025 [AXA58389.1]
GT4
  CE140_28385 [AXA58113.1]
  CE140_28340 [AXA58105.1]
  CE140_28390 [AXA58114.1]
  CE140_23090 [AXA57130.1]
  CE140_28345 [AXA58106.1]
  CE140_28380 [AXA58112.1]
  CE140_21710 [AXA56872.1]
  CE140_17145 [AXA56017.1]
  CE140_11495 [AXA54953.1]
  CE140_09405 [AXA54564.1]
GT4+GT2
  CE140_09055 [AXA54497.1]
GT5
  CE140_05605 [AXA53850.1]
GT9
  CE140_17150 (WaaC) [AXA56018.1]
  CE140_17155 (WaaF) [AXA56019.1]
GT19
  CE140_14105 [AXA55447.1]
GT28
  CE140_22570 (MurG) [AXA57032.1]
GT30
  CE140_17040 [AXA55997.1]
GT35
  CE140_17805 [AXA56145.1]
GT44
  CE140_16420 [AXA55881.1]
GT51
  CE140_17535 [AXA56093.1]
  CE140_23555 (MrcB) [AXA57207.1]
  CE140_26695 [AXA57796.1]
GT104
  CE140_11285 [AXA54913.1]
GT119
  CE140_22575 (FtsW) [AXA57033.1]
  CE140_24470 [AXA57379.1]
GT121
  CE140_17095 [AXA56007.1]
  CE140_16935 [AXA55978.1]
  CE140_09410 [AXA54565.1]
GTnc
  CE140_04165 [AXA53591.1]
  CE140_09095 [AXA54505.1]
GTnc+GT2
  CE140_09035 [AXA54494.1]
PL5
  CE140_22435 [AXA57008.1]
PL7
  CE140_26325 [AXA57727.1]
  CE140_01470 [AXA53078.1]
  CE140_26320 [AXA57726.1]
CE4
  CE140_20260 [AXA56600.1]
CE4+GH153
  CE140_18890 (PgaB) [AXA56346.1]
CE9
  CE140_22175 (NagA) [AXA56959.1]
CE11
  CE140_22540 [AXA57026.1]
AA10+CBM73
  CE140_17470 [AXA56081.1]
CBM48+GH13
  CE140_09485 [AXA54579.1]
  CE140_05630 (GlgX) [AXA53855.1]
  CE140_05610 (TreZ) [AXA53851.1]
CBM50
  CE140_28935 [AXA58215.1]
  CE140_16875 [AXA55966.1]
  CE140_18195 [AXA56216.1]
  CE140_14020 [AXA55430.1]